Thymidylate biosynthesis in Thiothrix subterranea Ku-5

Genome GCF_016772315.1 (Gammaproteobacteria); 4 of 7 orthologous groups present.

- NrdD, Anaerobic ribonucleoside-triphosphate reductase (COG1328; EC 1.1.98.6): HMY34_RS10410 (WP_202715430.1, 1321 aa)
- Dut, dUTP pyrophosphatase (dUTPase) (COG0756; EC 3.6.1.23): HMY34_RS02215 (WP_202717691.1, 151 aa)
- ThyA, Thymidylate synthase (COG0207; EC 2.1.1.45): HMY34_RS19365 (WP_202717040.1, 264 aa)
- Tmk, Thymidylate kinase (COG0125; EC 2.7.4.9): HMY34_RS19740 (WP_202717112.1, 211 aa)
Not found in this genome: Dcd (COG0717), Dut2 (COG4508), ThyX (COG1351)
